rosmarinic acid biosynthesis II

Organism: Prunus avium
Source: SweetcherryCyc enzyme list, placed on PMN pathways by enzyme name (computationally predicted pathway/genome database)

Identifier: PWY-5049
Pathway class: Rosmarinate Biosynthesis
Part of: superpathway of rosmarinic acid biosynthesis
Evidence in the reference record: computational

Summary (from the reference record of this pathway):
General background: Rosmarinic acid (RA) is an ester of caffeic acid and 3,4-dihydrophenyllactic acid and is widely spread in species of the Lamiaceae and Boraginaceae [PMID 12482446] but also occurs in lower plants such as ferns and hornworts [PMID 12721853]. RA biosynthesis has been first investigated in Mentha arvense and Mentha piperita [PMID 5484678] confirming the involvement of two parallel pathways for the making of rosmarinic acid. The metabolic origin for the formation of the two crucial compounds coumaroyl-CoA and 4-hydroxyphenyllactate was identified as L-phenylalanine and L-tyrosine, respectively. Further research led to the clarification of the biosynthetic route in Coleus blumei (syn. Solenostemon scutellarioides) [PMID 12482446]. About the pathway: The most experimental support for the RA biosynthesis has been obtained from species of the Lamiaceae family (Coleus blumei, Anchusa officinalis) elucidating the detailed enzymatic steps resulting in the formation of RA (rosmarinic acid biosynthesis I). However, several enzymes of this pathway possess the ability to convert different substrates with comparable efficiency indicating that the production of rosmarinic acid may also be accomplished via a pathway variant (this pathway). Two crucial steps in the RA biosynthetic route comprise the reduction of 4-hydroxyphenylpyruvate to 4-hydroxyphenyllactate (hydroxyphenylpyruvate reductase - [PMID 15284489]) and the subsequent connection of this RA intermediate with coumaroyl-CoA in a transesterification reaction catalyzed by rosmarinic acid synthase. In addition to their usual monohydroxylated substrates both enzymes convert readily the corresponding dihydroxylated substrates to 3,4-dihydroxyphenyllactic acid (DHPL) [PMID 15284489]and rosmarinic acid, respectively. The enzyme catalyzing the entry step into this potential pathway is tyrosine hydroxylase (EC 1.14.16.2) and has been purified from Portulaca grandiflora. The formation of L-3,4-dihydroxyphenylalanine (DOPA) can also be accomplished by the action of polyphenol oxidases (EC 1.10.3.1) (e.g. [PMID 7948897]). The following reaction (transamination to 3,4-dihydroxypyruvate) has been found to be occurring in animals and bacteria but remains to be validated for plants. It is not known precisely at what stage in the rosmarinic acid biosynthesis the two hydroxygroups in the 3- and 3'-position of the phenolic rings are introduced. At present the depicted pathway can not be ruled out but it is more likely that the major biogenesis of RA proceeds via the pathway described in rosmarinic acid biosynthesis I.

Steps:
1. 5,6,7,8-tetrahydrobiopterin + L-tyrosine + dioxygen => L-dopa + 4a-hydroxy-L-erythro-5,6,7,8-tetrahydrobiopterin (EC 1.14.16.2; TYROSINE-3-MONOOXYGENASE-RXN)
   no enzyme is linked to this step in the database
2. L-dopa + 2-oxoglutarate <=> 3-(3,4-dihydroxyphenyl)pyruvate + L-glutamate (EC 2.6.1.49; 2.6.1.49-RXN)
   no enzyme is linked to this step in the database
3. 3-(3,4-dihydroxyphenyl)pyruvate + NAD(P)H + H+ => (R)-3-(3,4-dihydroxyphenyl)lactate + NAD(P)+ (EC 1.1.1.237; RXN-7632)
   enzyme: hydroxyphenyllactate dehydrogenase, encoded by PAV_SC0001710.1_G790.1.MK
4. (R)-3-(3,4-dihydroxyphenyl)lactate + (E)-caffeoyl-CoA => rosmarinate + coenzyme A (EC 2.3.1.140; RXN-7633)
   enzyme: rosmarinic acid synthase, encoded by PAV_SC0000549.1_G680.1.MK

Genes (2): PAV_SC0001710.1_G790.1.MK, PAV_SC0000549.1_G680.1.MK
